AGORA2 Peptoniphilus harei ACS 146 V Sch2b: genome-scale metabolic model of Peptoniphilus harei ACS 146 V Sch2b (version 2.01)
AGORA2 reconstructs the metabolism of human-associated microbes: drafts from KBase/ModelSEED refined with the DEMETER pipeline (Heinken et al. 2023, PMID 36658342).

The model has 1016 reactions, 970 metabolites and 546 genes. Metabolites by compartment: cytoplasm 846, extracellular 124.
Reactions are grouped by the subsystem they have in other AGORA2 strains.

Subsystems (reactions, genes):
- Glycerophospholipid metabolism: 162, 15
- Exchange/demand reaction: 138, 114
- Transport, extracellular: 134, 81
- Fatty acid synthesis: 85, 5
- Cell wall biosynthesis: 54, 18
- Nucleotide interconversion: 50, 25
- Folate metabolism: 31, 24
- Pyrimidine synthesis: 23, 15
- Peptide metabolism: 18, 7
- Methionine and cysteine metabolism: 16, 18
- NAD metabolism: 16, 13
- Arginine and proline metabolism: 15, 15
- Pyruvate metabolism: 14, 14
- Glycine, serine, alanine, and threonine metabolism: 14, 17
- Glycolysis/gluconeogenesis: 14, 14
- Pyrimidine catabolism: 13, 10
- Butanoate metabolism: 12, 1
- Vitamin B2 metabolism: 11, 9
- Terpenoid backbone biosynthesis: 11, 6
- CoA synthesis: 10, 9
- Valine, leucine, and isoleucine metabolism: 10, 8
- Thiamine metabolism: 10, 13
- Fatty acid oxidation: 9, 5
- Purine synthesis: 9, 8
- Aminosugar metabolism: 9, 7
- Phenylalanine metabolism: 9, 10
- Pentose phosphate pathway: 9, 8
- Glutamate metabolism: 9, 10
- Purine catabolism: 8, 6
- Propanoate metabolism: 7, 6
- Alanine and aspartate metabolism: 7, 9
- Vitamin B6 metabolism: 6, 5
- Vitamin B12 metabolism: 6, 1
- Glutathione metabolism: 5, 9
- Biotin metabolism: 5, 6
- Citric acid cycle: 5, 4
- Cholesterol metabolism: 4, 3
- Histidine metabolism: 4, 5
- Nucleotide salvage pathway: 3, 3
- Glyoxylate and dicarboxylate metabolism: 3, 3
- Inositol phosphate metabolism: 3, 1
- Tyrosine metabolism: 2, 4
- Tryptophan metabolism: 2, 2
- Lysine metabolism: 2, 2
- Respiration: 2, 15
- Galactose metabolism: 2, 1
- Drug metabolism: 2, 2
- Fructose and mannose metabolism: 2, 2
- Pentose and glucuronate interconversions: 2, 2
- Selenoamino acid metabolism: 2, 2
- Sulfur metabolism: 2, 6
- Beta-alanine metabolism: 1, 1
- Heme synthesis: 1, 1
- Starch and sucrose metabolism: 1, 1
- Urea cycle: 1, 0
- tRNA Charging: 1, 1
- Tetrahydrobiopterin metabolism: 1, 1
- Miscellaneous: 1, 0
- Biosynthesis of siderophore group nonribosomal peptides: 1, 1
- Squalene and cholesterol synthesis: 1, 1
- Lipopolysaccharide biosynthesis: 1, 1
- Taurine and hypotaurine metabolism: 1, 1
- Unassigned: 1, 2
- Oxidative phosphorylation: 1, 1
- Others: 1, 1
- Reactions with no subsystem: 1, 0

Biomass reaction biomass057: 0.0079397 10-Formyltetrahydrofolate + 0.0079397 2-Demethylmenaquinone 8 + 0.0079397 5-Methyltetrahydrofolate + 0.0079397 acyl carrier protein + 0.0018061 Peptidoglycan polymer (n subunits) + 0.0079397 Adenosylcobalamin + 0.0018061 Anteisoheptadecanoyllipoteichoic acid (n=24), linked, unsubstituted + 0.0018061 Anteisoheptadecanoyllipoteichoic acid (n=24), linked, N-acetyl-D-glucosamine + 0.0018061 Anteisoheptadecanoyllipoteichoic acid (n=24), linked, D-alanine substituted + 0.0018061 Anteisoheptadecanoyllipoteichoic acid (n=24), linked, glucose substituted + 0.26756 L-alanine + 0.0079397 S-Adenosyl-L-methionine + 0.1934 L-arginine + 0.14833 L-asparagine + 0.14833 L-aspartate + 41.2914 ATP + 0.0079397 calcium(2+) + 0.0079397 Chloride + 0.0085871 cardiolipin (tetraoctadecanoyl, n-C18:0) + 0.0085871 cardiolipin (14-methyl-hexadecanoyl, anteiso-C17) + 0.0085871 cardiolipin (15-methyl-hexadecanoyl, iso-C17) + 0.0079397 Coenzyme A + 0.0079397 Co2+ + 0.026124 CTP + 0.0079397 Cu2+ + 0.056954 L-cysteine + 0.017622 dATP + 0.0092562 dCTP + 0.0092562 dGTP + DNA replication + 0.017622 dTTP + 0.0079397 Flavin adenine dinucleotide oxidized + 0.0079397 Fe2+ + 0.0079397 Fe3+ + 0.26101 L-glutamine + 0.26101 L-glutamate + 0.40933 Glycine + 0.0018061 glycerol teichoic acid (n=45), linked, unsubstituted + 0.0018061 glycerol teichoic acid (n=45), linked, D-ala substituted + 0.0018061 glycerol teichoic acid (n=45), linked, glucose substituted + 0.0079397 Reduced glutathione + 0.042403 GTP + 41.257 proton + 0.081948 L-histidine + 0.0018061 Isoheptadecanoyllipoteichoic acid (n=24), linked, unsubstituted + 0.0018061 Isoheptadecanoyllipoteichoic acid (n=24), linked, N-acetyl-D-glucosamine + 0.0018061 Isoheptadecanoyllipoteichoic acid (n=24), linked, D-alanine substituted + 0.0018061 Isoheptadecanoyllipoteichoic acid (n=24), linked, glucose substituted + 0.27043 L-isoleucine + 0.0079397 potassium + 0.34746 L-leucine + 0.3237 L-lysine + 0.1135 L-methionine + 0.0079397 magnesium + 0.0079397 Mn2+ + 0.0079397 Menaquinone 8 + 0.0079397 Nicotinamide adenine dinucleotide + 0.0079397 Nicotinamide adenine dinucleotide phosphate + 0.0085871 phosphatidylethanolamine (dioctadecanoyl, n-C18:0) + 0.0085871 Phosphatidylethanolamine (14-methyl-hexadecanoyl, anteiso-C17) + 0.0085871 Phosphatidylethanolamine (15-methyl-hexadecanoyl, iso-C17) + 0.0085871 Phosphatidylglycerol (dioctadecanoyl, n-C18:0) + 0.0085871 Phosphatidylglycerol (14-methyl-hexadecanoyl, anteiso-C17) + 0.0085871 Phosphatidylglycerol (15-methyl-hexadecanoyl, iso-C17) + 0.17619 L-phenylalanine + 0.0079397 Protoheme + 0.16103 L-proline + Protein biosynthesis + 0.0079397 Putrescine + 0.0079397 Pyridoxal 5-phosphate + 0.0079397 Ubiquinone-8 + 0.0079397 Riboflavin + RNA transcription + 0.21675 L-serine + 0.0079397 Siroheme + 0.0079397 sulfate + 0.0079397 Spermidine + 0.0018061 Stearoyllipoteichoic acid (n=24), linked, unsubstituted + 0.0018061 Stearoyllipoteichoic acid (n=24), linked, N-acetyl-D-glucosamine + 0.0018061 Stearoyllipoteichoic acid (n=24), linked, D-alanine substituted + 0.0018061 Stearoyllipoteichoic acid (n=24), linked, glucose substituted + 0.0018061 minor teichoic acid (acetylgalactosamine glucose phosphate, n=30) + 0.0079397 5,6,7,8-Tetrahydrofolate + 0.0079397 Thiamine diphosphate + 0.18684 L-threonine + 0.054496 L-tryptophan + 0.11104 L-tyrosine + 0.0018061 Undecaprenyl diphosphate + 0.028225 UTP + 0.30772 L-valine + 0.0079397 Zinc => 0.0072242 Peptidoglycan polymer (n-1 subunits) + 41.257 ADP + 0.0079397 apoprotein + Produced biomass + 0.0079397 Cobinamide + 0.0079397 5,6-Dimethylbenzimidazole + 45.354 Water + 41.2491 hydrogenphosphate + 0.1849 Diphosphate